Organism: Homo sapiens
Evidence: text mining, prediction, high-throughput screens or automatic expansion of pathway diagrams; not curated as such by hand

Text-mined or predicted regulation:
FOXO1 (Forkhead box protein O1) represses transcription of [this gene product] [TFactS, DoRothEA confidence D; PMID 18301748]
Transcription factors without a cited paper, each regulates transcription of [this gene product]: EGR1, ETS1, MITF [PAZAR, DoRothEA confidence D]

Target: B4GALT3
Identifier: O60512
Protein name: Beta-1,4-galactosyltransferase 3